# Terpenoid backbone biosynthesis - Mycolicibacter virginiensis
KEGG pathway mvm00900
Organism: Mycolicibacter virginiensis (Prokaryotes > Bacteria > Actinomycetota > Mycolicibacter)
Derived from the reference map by orthology, which does not show that the pathway is active here.
Class: Metabolism > Metabolism of terpenoids and polyketides

## C5 isoprenoid biosynthesis, non-mevalonate pathway (module M00096, partly present)
Step 1: D-Glyceraldehyde 3-phosphate + Pyruvate <=> 1-Deoxy-D-xylulose 5-phosphate. Pyruvate + D-Glyceraldehyde 3-phosphate <=> 1-Deoxy-D-xylulose 5-phosphate + CO2 (R05636, EC 2.2.1.7). Catalysed by 1-deoxy-D-xylulose-5-phosphate synthase: dxs (MJO54_13910).
Step 2: 1-Deoxy-D-xylulose 5-phosphate => 2-C-Methyl-D-erythritol 4-phosphate. 2-C-Methyl-D-erythritol 4-phosphate + NADP+ <=> 1-Deoxy-D-xylulose 5-phosphate + NADPH + H+ (R05688, EC 1.1.1.267). Catalysed by 1-deoxy-D-xylulose-5-phosphate reductoisomerase: dxr (MJO54_14790).
Step 3: 2-C-Methyl-D-erythritol 4-phosphate => 4-(Cytidine 5'-diphospho)-2-C-methyl-D-erythritol. 2-C-Methyl-D-erythritol 4-phosphate + CTP <=> 4-(Cytidine 5'-diphospho)-2-C-methyl-D-erythritol + Diphosphate (R05633, EC 2.7.7.60). Catalysed by 2-C-methyl-D-erythritol 4-phosphate cytidylyltransferase: ispD (MJO54_21035).
Step 4: 4-(Cytidine 5'-diphospho)-2-C-methyl-D-erythritol => 2-Phospho-4-(cytidine 5'-diphospho)-2-C-methyl-D-erythritol. 4-(Cytidine 5'-diphospho)-2-C-methyl-D-erythritol + ATP <=> 2-Phospho-4-(cytidine 5'-diphospho)-2-C-methyl-D-erythritol + ADP (R05634, EC 2.7.1.148). Catalysed by 4-diphosphocytidyl-2-C-methyl-D-erythritol kinase: MJO54_05465.
Step 5: 2-Phospho-4-(cytidine 5'-diphospho)-2-C-methyl-D-erythritol => 2-C-Methyl-D-erythritol 2,4-cyclodiphosphate. 2-Phospho-4-(cytidine 5'-diphospho)-2-C-methyl-D-erythritol <=> 2-C-Methyl-D-erythritol 2,4-cyclodiphosphate + CMP (R05637, EC 4.6.1.12). Catalysed by 2-C-methyl-D-erythritol 2,4-cyclodiphosphate synthase: ispF (MJO54_21030).
Step 6: 2-C-Methyl-D-erythritol 2,4-cyclodiphosphate => 1-Hydroxy-2-methyl-2-butenyl 4-diphosphate. 2-C-Methyl-D-erythritol 2,4-cyclodiphosphate + 2 Reduced ferredoxin <=> 1-Hydroxy-2-methyl-2-butenyl 4-diphosphate + H2O + 2 Oxidized ferredoxin (R08689, EC 1.17.7.1). Catalysed by (E)-4-hydroxy-3-methylbut-2-enyl-diphosphate synthase: ispG (MJO54_14780). Alternatively: 1-Hydroxy-2-methyl-2-butenyl 4-diphosphate + H2O + Oxidized flavodoxin <=> 2-C-Methyl-D-erythritol 2,4-cyclodiphosphate + Reduced flavodoxin (R10859, EC 1.17.7.3). Catalysed by (E)-4-hydroxy-3-methylbut-2-enyl-diphosphate synthase: ispG.
Step 7: 1-Hydroxy-2-methyl-2-butenyl 4-diphosphate => Isopentenyl diphosphate. 1-Hydroxy-2-methyl-2-butenyl 4-diphosphate + 2 Reduced ferredoxin + 2 H+ <=> Isopentenyl diphosphate + 2 Oxidized ferredoxin + H2O (R05884, EC 1.17.7.4). Catalysed by 4-hydroxy-3-methylbut-2-en-1-yl diphosphate reductase: MJO54_06080.
Step 8: Isopentenyl diphosphate <=> Dimethylallyl diphosphate. Reaction R01123. No gene is listed for this step.

## C10-C20 isoprenoid biosynthesis, bacteria (module M00364, partly present)
Step 1: Dimethylallyl diphosphate + Isopentenyl diphosphate => Geranyl diphosphate. Dimethylallyl diphosphate + Isopentenyl diphosphate <=> Diphosphate + Geranyl diphosphate (R01658, EC 2.5.1.1). Catalysed by geranylgeranyl diphosphate synthase, type I: MJO54_09705; geranylgeranyl diphosphate synthase, type II: MJO54_14310.
Step 2: Geranyl diphosphate + Isopentenyl diphosphate => trans,trans-Farnesyl diphosphate. Geranyl diphosphate + Isopentenyl diphosphate <=> Diphosphate + trans,trans-Farnesyl diphosphate (R02003, EC 2.5.1.10). Catalysed by geranylgeranyl diphosphate synthase, type I: MJO54_09705; geranylgeranyl diphosphate synthase, type II: MJO54_14310.
Step 3: trans,trans-Farnesyl diphosphate + Isopentenyl diphosphate => Geranylgeranyl diphosphate. trans,trans-Farnesyl diphosphate + Isopentenyl diphosphate <=> Diphosphate + Geranylgeranyl diphosphate (R02061, EC 2.5.1.29). Catalysed by geranylgeranyl diphosphate synthase, type I: MJO54_09705; geranylgeranyl diphosphate synthase, type II: MJO54_14310.

## Further reactions
* Acetyl-CoA <=> Acetoacetyl-CoA. 2 Acetyl-CoA <=> CoA + Acetoacetyl-CoA (R00238, EC 2.3.1.9). Catalysed by acetyl-CoA C-acetyltransferase: MJO54_20760, MJO54_20845, MJO54_19270, MJO54_20625, MJO54_01145, MJO54_04245, MJO54_05055, MJO54_05850, MJO54_07340, MJO54_10865, MJO54_11195.
* trans-Anhydromevalonate 5-phosphate => Isopentenyl phosphate. trans-Anhydromevalonate 5-phosphate <=> Isopentenyl phosphate + CO2 (R12895, EC 4.1.1.126). Catalysed by flavin prenyltransferase: MJO54_11450.
* Geranyl diphosphate + Isopentenyl diphosphate => 2-cis,6-trans-Farnesyl diphosphate. Geranyl diphosphate + Isopentenyl diphosphate <=> 2-cis,6-trans-Farnesyl diphosphate + Diphosphate (R08528, EC 2.5.1.68). Catalysed by short-chain Z-isoprenyl diphosphate synthase: MJO54_05930.
* 2-cis,6-trans-Farnesyl diphosphate => trans,octacis-Decaprenyl diphosphate. 2-cis,6-trans-Farnesyl diphosphate + 7 Isopentenyl diphosphate <=> trans,octacis-Decaprenyl diphosphate + 7 Diphosphate (R09244, EC 2.5.1.86). Catalysed by trans,polycis-decaprenyl diphosphate synthase: MJO54_08670.
* 1-Hydroxy-2-methyl-2-butenyl 4-diphosphate => Dimethylallyl diphosphate. Dimethylallyl diphosphate + 2 Oxidized ferredoxin + H2O <=> 1-Hydroxy-2-methyl-2-butenyl 4-diphosphate + 2 Reduced ferredoxin + 2 H+ (R08210, EC 1.17.7.4). Catalysed by 4-hydroxy-3-methylbut-2-en-1-yl diphosphate reductase: MJO54_06080.
